Pyridoxal 5'-phosphate salvage in Globodera pallida

Class: Cofactor metabolism. Proteins placed by automatic annotation (unreviewed entries).

Sub-pathway: pyridoxal 5'-phosphate from pyridoxal
Step 1 of 1: pyridoxal kinase (EC 2.7.1.35). Genes: A0A183C407
  pyridoxal + ATP = pyridoxal 5'-phosphate + ADP + H(+) [RHEA:10224]
  pyridoxamine + ATP = pyridoxamine 5'-phosphate + ADP + H(+) [RHEA:25104]
  pyridoxine + ATP = pyridoxine 5'-phosphate + ADP + H(+) [RHEA:25108]
